Pyruvate metabolism - Methanosarcina sp. WH1
KEGG pathway mef00620
Organism: Methanosarcina sp. WH1 (Prokaryotes > Archaea > Methanobacteriota > Methanosarcina)
Genes are placed on KEGG's reference pathway by orthology. The organism may not use every step.
Class: Metabolism > Carbohydrate metabolism

[Phosphate acetyltransferase-acetate kinase pathway, acetyl-CoA => acetate (module M00579, complete in this genome)]
(1) Acetyl-CoA <=> Acetyl phosphate. Acetyl-CoA + Orthophosphate <=> CoA + Acetyl phosphate (R00230, EC 2.3.1.8). Catalysed by phosphate acetyltransferase: MSWH1_2330.
(2) Acetyl phosphate <=> Acetate. ATP + Acetate <=> ADP + Acetyl phosphate (R00315, EC 2.7.2.1). Catalysed by acetate kinase: MSWH1_2331.

[CAM (Crassulacean acid metabolism), dark (module M00168, complete in this genome)]
(1) Phosphoenolpyruvate + CO2 => Oxaloacetate. Orthophosphate + Oxaloacetate <=> H2O + Phosphoenolpyruvate + CO2 (R00345, EC 4.1.1.31). Catalysed by phosphoenolpyruvate carboxylase: MSWH1_1563.
(2) Oxaloacetate <=> (S)-Malate. (S)-Malate + NAD+ <=> Oxaloacetate + NADH + H+ (R00342, EC 1.1.1.37). Catalysed by malate dehydrogenase: MSWH1_2588.

[Further reactions]
  Pyruvate <=> Acetyl-CoA. 2 Reduced ferredoxin + Acetyl-CoA + CO2 + 2 H+ <=> 2 Oxidized ferredoxin + Pyruvate + CoA (R01196, EC 1.2.7.1, 1.2.7.11). Catalysed by pyruvate ferredoxin oxidoreductase alpha subunit: MSWH1_3171; pyruvate ferredoxin oxidoreductase beta subunit: MSWH1_3172; pyruvate ferredoxin oxidoreductase delta subunit: MSWH1_3170; pyruvate ferredoxin oxidoreductase gamma subunit: MSWH1_3169; 2-oxoglutarate/2-oxoacid ferredoxin oxidoreductase subunit alpha: MSWH1_0967; 2-oxoglutarate/2-oxoacid ferredoxin oxidoreductase subunit beta: MSWH1_0966.
  Pyruvate <=> Phosphoenolpyruvate. ATP + Pyruvate + Orthophosphate <=> AMP + Phosphoenolpyruvate + Diphosphate (R00206, EC 2.7.9.1). Catalysed by pyruvate, orthophosphate dikinase: MSWH1_2739.
  Pyruvate <=> Phosphoenolpyruvate. ATP + Pyruvate + H2O <=> AMP + Phosphoenolpyruvate + Orthophosphate (R00199, EC 2.7.9.2). Catalysed by pyruvate, water dikinase: MSWH1_1711.
  Phosphoenolpyruvate => Pyruvate. ATP + Pyruvate <=> ADP + Phosphoenolpyruvate (R00200, EC 2.7.1.40). Catalysed by pyruvate kinase: MSWH1_0769.
  Acetyl phosphate => Acetate. Acetyl phosphate + H2O <=> Acetate + Orthophosphate (R00317, EC 3.6.1.7). Catalysed by acylphosphatase: MSWH1_1518.
  Acetate <=> Acetyl-CoA. ATP + Acetate + CoA <=> ADP + Acetyl-CoA + Orthophosphate (R00229, EC 6.2.1.13). Catalysed by acetate---CoA ligase (ADP-forming) subunit alpha: MSWH1_0908; acetate---CoA ligase (ADP-forming) subunit beta: MSWH1_2332.
  Acetate <=> Acetyl adenylate. ATP + Acetate <=> Diphosphate + Acetyl adenylate (R00316, EC 6.2.1.1). Catalysed by acetyl-CoA synthetase: MSWH1_1306.
  Acetyl adenylate <=> Acetyl-CoA. Acetyl adenylate + CoA <=> AMP + Acetyl-CoA (R00236, EC 6.2.1.1). Catalysed by acetyl-CoA synthetase: MSWH1_1306.
  Acetyl-CoA => Acetoacetyl-CoA. 2 Acetyl-CoA <=> CoA + Acetoacetyl-CoA (R00238, EC 2.3.1.9). Catalysed by acetyl-CoA C-acetyltransferase: MSWH1_0353.
  Acetyl-CoA => (R)-2-Hydroxybutane-1,2,4-tricarboxylate. Acetyl-CoA + H2O + 2-Oxoglutarate <=> (R)-2-Hydroxybutane-1,2,4-tricarboxylate + CoA (R00271, EC 2.3.3.14). Catalysed by methanogen homocitrate synthase: MSWH1_1527.
  (S)-Malate <=> Pyruvate. (S)-Malate + NAD+ <=> Pyruvate + CO2 + NADH + H+ (R00214, EC 1.1.1.38). Catalysed by malate dehydrogenase (oxaloacetate-decarboxylating): MSWH1_1988.
  Pyruvate => Oxaloacetate. ATP + Pyruvate + HCO3- <=> ADP + Orthophosphate + Oxaloacetate (R00344, EC 6.4.1.1). Catalysed by pyruvate carboxylase subunit A: MSWH1_0426; pyruvate carboxylase subunit B: MSWH1_0425.
  Acetyl-CoA => alpha-Isopropylmalate. alpha-Isopropylmalate + CoA <=> Acetyl-CoA + 3-Methyl-2-oxobutanoic acid + H2O (R01213, EC 2.3.3.13). Catalysed by 2-isopropylmalate synthase: MSWH1_0033.
  Phosphoenolpyruvate => Pyruvate. Nucleoside triphosphate + Pyruvate <=> NDP + Phosphoenolpyruvate (R02320, EC 2.7.1.40). Catalysed by pyruvate kinase: MSWH1_0769.
  (S)-Malate <=> Fumarate. (S)-Malate <=> Fumarate + H2O (R01082, EC 4.2.1.2). Catalysed by fumarate hydratase subunit alpha: MSWH1_1938; fumarate hydratase subunit beta: MSWH1_1939.
  (S)-Lactate <=> (R)-Lactate (R01450, EC 5.1.2.1). Catalysed by lactate racemase: MSWH1_2255, MSWH1_2256.
  (R)-S-Lactoylglutathione => (R)-Lactate. (R)-S-Lactoylglutathione + H2O <=> Glutathione + (R)-Lactate (R01736, EC 3.1.2.6). Catalysed by hydroxyacylglutathione hydrolase: MSWH1_0030, MSWH1_1159.

[Compounds on the reference map, across all species]
Pyruvate; Acetyl-CoA; Acetate; Oxaloacetate; Succinate; Formate; Thiamin diphosphate; Phosphoenolpyruvate; Malonyl-CoA; Acetaldehyde; Fumarate; (S)-Malate; (S)-Lactate; Acetyl phosphate; (R)-Lactate; Acetoacetyl-CoA; (S)-Lactaldehyde; Ethanol; Methylglyoxal; (R)-Lactaldehyde; (R)-2-Hydroxybutane-1,2,4-tricarboxylate; (R)-2-Ethylmalate; alpha-Isopropylmalate; Acetylenedicarboxylate; (R)-S-Lactoylglutathione; 2-Hydroxyethylenedicarboxylate; 2-(alpha-Hydroxyethyl)thiamine diphosphate; Acetyl adenylate; 2-Propylmalate; Enzyme N6-(lipoyl)lysine; Enzyme N6-(dihydrolipoyl)lysine; [Dihydrolipoyllysine-residue acetyltransferase] S-acetyldihydrolipoyllysine

[Modules complete in this genome]
  Phosphate acetyltransferase-acetate kinase pathway, acetyl-CoA => acetate (M00579)
  CAM (Crassulacean acid metabolism), dark (M00168)
  Pyruvate oxidation, pyruvate => acetyl-CoA (M00307)

[Related pathways]
  Glycolysis / Gluconeogenesis; Citrate cycle (TCA cycle); Alanine, aspartate and glutamate metabolism; Glycine, serine and threonine metabolism; Valine, leucine and isoleucine biosynthesis; Lysine biosynthesis; Glyoxylate and dicarboxylate metabolism; Propanoate metabolism; Butanoate metabolism; Nicotinate and nicotinamide metabolism
